Menaquinone biosynthesis in Melaminivora suipulveris SC2-9

Genome GCF_003008575.1 (Betaproteobacteria); 5 of 12 orthologous groups present.

- MenH, 2-succinyl-6-hydroxy-2,4-cyclohexadiene-1-carboxylate synthase (COG0596; EC 4.2.99.20): C6568_RS00680 (WP_106682416.1, 314 aa), C6568_RS01860 (WP_234026716.1, 284 aa), C6568_RS04510 (WP_106683093.1, 303 aa), C6568_RS04605 (WP_106683110.1, 289 aa), C6568_RS09670 (WP_106683936.1, 264 aa), C6568_RS11405 (WP_158702872.1, 353 aa), C6568_RS11900 (WP_106684306.1, 269 aa), C6568_RS12890 (WP_106684472.1, 259 aa), C6568_RS14325 (WP_106684739.1, 276 aa), C6568_RS14870 (WP_106684830.1, 269 aa), C6568_RS17720 (WP_106685253.1, 305 aa)
- MenE/FadK, O-succinylbenzoic acid-CoA ligase (COG0318; EC 6.2.1.26): C6568_RS01700 (WP_106682593.1, 569 aa), C6568_RS02045 (WP_106682656.1, 545 aa), C6568_RS02340 (WP_106682706.1, 521 aa), C6568_RS05045 (WP_106683181.1, 513 aa), C6568_RS06940 (WP_106683454.1, 532 aa), C6568_RS08025 (WP_106683646.1, 537 aa), C6568_RS08375 (WP_106683711.1, 503 aa), C6568_RS08445 (WP_106683721.1, 519 aa), C6568_RS08465 (WP_106685422.1, 534 aa), C6568_RS09795 (WP_106683961.1, 561 aa), C6568_RS11475 (WP_106685479.1, 578 aa), C6568_RS11645 (WP_106684260.1, 509 aa), C6568_RS13665 (WP_106684632.1, 517 aa), C6568_RS13670 (WP_106685521.1, 531 aa), C6568_RS14615 (WP_106684783.1, 548 aa), C6568_RS15125 (WP_106684873.1, 551 aa)
- FadM, 1,4-dihydroxy-2-naphthoyl-CoA hydrolase (COG0824; EC 3.1.2.28): C6568_RS00020 (WP_106682302.1, 287 aa), C6568_RS07345 (WP_106683528.1, 150 aa), C6568_RS15375 (WP_106684918.1, 139 aa), C6568_RS15590 (WP_106684947.1, 156 aa), C6568_RS16295 (WP_106685072.1, 139 aa)
- Add, 6-amino-6-deoxyfutalosine deaminase (COG1816; EC 3.5.4.40): C6568_RS13955 (WP_106684678.1, 347 aa)
- MtnN, Futalosine hydrolase (COG0775; EC 3.2.2.26): C6568_RS06310 (WP_106683385.1, 493 aa), C6568_RS09790 (WP_106683960.1, 249 aa)
Not found in this genome: MenF (COG1169), MenD (COG1165), MenC (COG1441), MenB (COG0447), MenA (COG1575), MqnA (COG1427), MqnD (COG2107)
